Coenzyme metabolism > iron-sulfur cluster assembly machinery > mitochondrial ISC system > transfer phase > chaperone (HSCA)
Oropetium thomaeum, MapMan bin assignment (PLAZA 5.0)

Identifier: 7.11.2.2.5
Parent bin: Coenzyme metabolism > iron-sulfur cluster assembly machinery > mitochondrial ISC system > transfer phase

Genes assigned to this bin (3):
- Ot_Chr2_gn33048
- Ot_Chr2_gn32978
- Ot_Chr1_gn31093
